A KEGG organism pathway
Organism: Chromohalobacter canadensis (Prokaryotes > Bacteria > other Gammaproteobacteria > Chromohalobacter)
Derived from the reference map by orthology, which does not show that the pathway is active here.
Only part of this genome's gene assignments is listed here.

## Reactions
* Urea => CO2. Urea + H2O <=> CO2 + 2 Ammonia (R00131, EC 3.5.1.5). Catalysed by urease subunit alpha: ureC (SR908_02290); urease subunit beta: SR908_02295; urease subunit gamma: SR908_02300.
* Urea => HCO3-. Urea + 2 H2O <=> HCO3- + 2 Ammonia (R13420, EC 3.5.1.5). Catalysed by urease subunit alpha: ureC; urease subunit beta: SR908_02295; urease subunit gamma: SR908_02300.

This pathway is Atrazine degradation - Chromohalobacter canadensis.
KEGG pathway ccag00791
Class: Metabolism > Xenobiotics biodegradation and metabolism
